# SNARE interactions in vesicular transport - Aspergillus luchuensis
KEGG pathway aluc04130
Organism: Aspergillus luchuensis (Eukaryotes > Fungi > Ascomycetes > Eurotiomycetes)
Derived from the reference map by orthology, which does not show that the pathway is active here.
Class: Genetic Information Processing > Folding, sorting and degradation

[Interactions and regulation (reference wiring, genes placed by orthology)]
* SYB1 activates SSO2.
* SYB1 activates the complex of AKAW2_30303A [STX16] + AKAW2_40446A [TLG1] + AKAW2_51563S [VTI1].
* YKT6 activates the complex of AKAW2_51563S [VTI1] + AKAW2_60163S [STX8]/AKAW2_11637S [VAM7].
* BET1/AKAW2_80259S [BET1] activates the complex of AKAW2_60556A [SEC22] + BOS1 + SED5.

[Genes]
* SSO2 (AKAW2_81085A): plasma membrane t-SNARE, secretory vesicle fusion [K08486]
* AKAW2_30303A: uncharacterized protein [K08489]
* SED5 (AKAW2_11074S): cis-Golgi t-SNARE syntaxin [K08490]
* AKAW2_51563S: uncharacterized protein [K08493]
* AKAW2_30750S: uncharacterized protein [K08495]
* BOS1 (AKAW2_11938S): protein transport protein bos1 [K08496]
* AKAW2_40446A: uncharacterized protein [K08499]
* AKAW2_60163S: uncharacterized protein [K08501]
* AKAW2_11637S: uncharacterized protein [K08502]
* AKAW2_80259S: uncharacterized protein [K08504]
* BET1 (AKAW2_11292S): protein transport protein bet1 [K08504]
* SYB1 (AKAW2_61121S): SNAP receptor, synaptobrevin [K08513]
* AKAW2_51599S: uncharacterized protein [K08515]
* YKT6 (AKAW2_30213S): palmitoyltransferase [K08516]
* AKAW2_60556A: uncharacterized protein [K08517]
